# Lipid metabolism > lipid degradation > phospholipase activities > phospholipase D activities > phospholipase D (PLD-alpha)

Organism: Aegilops tauschii
Source: MapMan bin assignment (PLAZA 5.0)

Genes assigned to this bin (8):
AET1Gv20074600 AET1Gv20286400 AET1Gv20899000 AET3Gv20283800 AET4Gv20854700 AET7Gv20923400 AET7Gv21313200 AET7Gv21313300

Identifier: 5.7.2.4.1
Parent bin: Lipid metabolism > lipid degradation > phospholipase activities > phospholipase D activities
